# Valine, leucine and isoleucine biosynthesis - Haloarcula taiwanensis
KEGG pathway hta00290
Organism: Haloarcula taiwanensis (Prokaryotes > Archaea > Methanobacteriota > Haloarcula)
Projected from a reference pathway through KEGG orthologs, so not all of it need apply to this organism.
Class: Metabolism > Amino acid metabolism

[Valine/isoleucine biosynthesis, pyruvate => valine / 2-oxobutanoate => isoleucine (module M00019, complete in this genome)]
Step 1: Pyruvate => (S)-2-Acetolactate. (S)-2-Acetolactate + CO2 <=> 2 Pyruvate (R00226, EC 2.2.1.6). Catalysed by acetolactate synthase I/II/III large subunit: BVU17_04335, BVU17_05225, BVU17_15110; acetolactate synthase I/III small subunit: BVU17_05230.
Step 2: (S)-2-Acetolactate <=> 3-Hydroxy-3-methyl-2-oxobutanoic acid (R05071, EC 1.1.1.86). Catalysed by ketol-acid reductoisomerase: BVU17_05235.
Step 3: 3-Hydroxy-3-methyl-2-oxobutanoic acid <=> (R)-2,3-Dihydroxy-3-methylbutanoate. (R)-2,3-Dihydroxy-3-methylbutanoate + NADP+ <=> 3-Hydroxy-3-methyl-2-oxobutanoic acid + NADPH + H+ (R04440, EC 1.1.1.86). Catalysed by ketol-acid reductoisomerase: BVU17_05235.
* Alternative to steps 2-3: (S)-2-Acetolactate => (R)-2,3-Dihydroxy-3-methylbutanoate. (R)-2,3-Dihydroxy-3-methylbutanoate + NADP+ <=> (S)-2-Acetolactate + NADPH + H+ (R04439, EC 1.1.1.86). Catalysed by ketol-acid reductoisomerase: BVU17_05235.
Step 4: (R)-2,3-Dihydroxy-3-methylbutanoate => 3-Methyl-2-oxobutanoic acid. (R)-2,3-Dihydroxy-3-methylbutanoate <=> 3-Methyl-2-oxobutanoic acid + H2O (R04441, EC 4.2.1.9). Catalysed by dihydroxy-acid dehydratase: BVU17_05105.
Step 5: 3-Methyl-2-oxobutanoic acid => L-Valine. L-Valine + 2-Oxoglutarate <=> 3-Methyl-2-oxobutanoic acid + L-Glutamate (R01214, EC 2.6.1.42). Catalysed by branched-chain amino acid aminotransferase: BVU17_01575, BVU17_06620.
Step 6: New starting compound: 2-Oxobutanoate => (S)-2-Aceto-2-hydroxybutanoate. Pyruvate + 2-Oxobutanoate <=> (S)-2-Aceto-2-hydroxybutanoate + CO2 (R08648, EC 2.2.1.6). Catalysed by acetolactate synthase I/II/III large subunit: BVU17_04335, BVU17_05225, BVU17_15110; acetolactate synthase I/III small subunit: BVU17_05230.
Step 7: (S)-2-Aceto-2-hydroxybutanoate <=> (R)-3-Hydroxy-3-methyl-2-oxopentanoate (R05069, EC 1.1.1.86). Catalysed by ketol-acid reductoisomerase: BVU17_05235.
Step 8: (R)-3-Hydroxy-3-methyl-2-oxopentanoate <=> (R)-2,3-Dihydroxy-3-methylpentanoate. (R)-2,3-Dihydroxy-3-methylpentanoate + NADP+ <=> (R)-3-Hydroxy-3-methyl-2-oxopentanoate + NADPH + H+ (R05068, EC 1.1.1.86). Catalysed by ketol-acid reductoisomerase: BVU17_05235.
Step 9: (R)-2,3-Dihydroxy-3-methylpentanoate => (S)-3-Methyl-2-oxopentanoic acid. (R)-2,3-Dihydroxy-3-methylpentanoate <=> (S)-3-Methyl-2-oxopentanoic acid + H2O (R05070, EC 4.2.1.9). Catalysed by dihydroxy-acid dehydratase: BVU17_05105.
Step 10: (S)-3-Methyl-2-oxopentanoic acid => L-Isoleucine. L-Isoleucine + 2-Oxoglutarate <=> (S)-3-Methyl-2-oxopentanoic acid + L-Glutamate (R02199, EC 2.6.1.42). Catalysed by branched-chain amino acid aminotransferase: BVU17_01575, BVU17_06620.

[Isoleucine biosynthesis, pyruvate => 2-oxobutanoate (module M00535, complete in this genome)]
Step 1: Pyruvate => (R)-2-Methylmalate. Acetyl-CoA + Pyruvate + H2O <=> (R)-2-Methylmalate + CoA (R07399, EC 2.3.3.21). Catalysed by (R)-citramalate synthase: BVU17_10860.
Step 2: (R)-2-Methylmalate => 2-Methylmaleate. (R)-2-Methylmalate <=> 2-Methylmaleate + H2O (R03896, EC 4.2.1.35). Catalysed by 3-isopropylmalate/(R)-2-methylmalate dehydratase large subunit: BVU17_05245; 3-isopropylmalate/(R)-2-methylmalate dehydratase small subunit: BVU17_05250.
Step 3: 2-Methylmaleate => D-erythro-3-Methylmalate. 2-Methylmaleate + H2O <=> D-erythro-3-Methylmalate (R03898, EC 4.2.1.35). Catalysed by 3-isopropylmalate/(R)-2-methylmalate dehydratase large subunit: BVU17_05245; 3-isopropylmalate/(R)-2-methylmalate dehydratase small subunit: BVU17_05250.
Step 4: D-erythro-3-Methylmalate => 2-Oxobutanoate. 2-Oxobutanoate + CO2 + NADH + H+ <=> D-erythro-3-Methylmalate + NAD+ (R00994, EC 1.1.1.85). Catalysed by 3-isopropylmalate dehydrogenase: BVU17_05265.

[Leucine biosynthesis, 2-oxoisovalerate => 2-oxoisocaproate (module M00432, complete in this genome)]
Step 1: 3-Methyl-2-oxobutanoic acid + Acetyl-CoA => alpha-Isopropylmalate. alpha-Isopropylmalate + CoA <=> Acetyl-CoA + 3-Methyl-2-oxobutanoic acid + H2O (R01213, EC 2.3.3.13). Catalysed by 2-isopropylmalate synthase: BVU17_05220.
Step 2: alpha-Isopropylmalate <=> (2R,3S)-3-Isopropylmalate. alpha-Isopropylmalate <=> 2-Isopropylmaleate + H2O (R03968, EC 4.2.1.33). Catalysed by 3-isopropylmalate/(R)-2-methylmalate dehydratase large subunit: BVU17_05245; 3-isopropylmalate/(R)-2-methylmalate dehydratase small subunit: BVU17_05250. Then: (2R,3S)-3-Isopropylmalate <=> 2-Isopropylmaleate + H2O (R04001, EC 4.2.1.33). Catalysed by 3-isopropylmalate/(R)-2-methylmalate dehydratase large subunit: BVU17_05245; 3-isopropylmalate/(R)-2-methylmalate dehydratase small subunit: BVU17_05250.
Step 3: (2R,3S)-3-Isopropylmalate => 4-Methyl-2-oxopentanoate. (2R,3S)-3-Isopropylmalate + NAD+ <=> (2S)-2-Isopropyl-3-oxosuccinate + NADH + H+ (R04426, EC 1.1.1.85). Catalysed by 3-isopropylmalate dehydrogenase: BVU17_05265. Then: 4-Methyl-2-oxopentanoate + CO2 <=> (2S)-2-Isopropyl-3-oxosuccinate (R01652). Non-enzymatic.

[Further reactions]
* L-Threonine => 2-Oxobutanoate. L-Threonine <=> 2-Oxobutanoate + Ammonia (R00996, EC 4.3.1.19). Catalysed by threonine dehydratase: BVU17_08830, BVU17_14280, BVU17_16775.
* L-Leucine <=> 4-Methyl-2-oxopentanoate. L-Leucine + 2-Oxoglutarate <=> 4-Methyl-2-oxopentanoate + L-Glutamate (R01090, EC 2.6.1.42). Catalysed by branched-chain amino acid aminotransferase: BVU17_01575, BVU17_06620.

[Modules complete in this genome]
* Valine/isoleucine biosynthesis, pyruvate => valine / 2-oxobutanoate => isoleucine (M00019)
* Isoleucine biosynthesis, pyruvate => 2-oxobutanoate (M00535)
* Isoleucine biosynthesis, threonine => 2-oxobutanoate => isoleucine (M00570)
* Leucine biosynthesis, 2-oxoisovalerate => 2-oxoisocaproate (M00432)
